Oxylipin biosynthesis in Dendrobium catenatum

Class: Lipid metabolism. Proteins placed by automatic annotation (unreviewed entries).

Member: linoleate 13S-lipoxygenase (EC 1.13.11.12). Genes: CM-LOX2 (MA16_Dca016452, A0A2I0VYN8)
  (9Z,12Z)-octadecadienoate + O2 = (13S)-hydroperoxy-(9Z,11E)-octadecadienoate [RHEA:22780]
  (9Z,12Z,15Z)-octadecatrienoate + O2 = (13S)-hydroperoxy-(9Z,11E,15Z)-octadecatrienoate [RHEA:34495]
Member: linoleate 13S-lipoxygenase (EC 1.13.11.12). Genes: LOX2.1 (MA16_Dca020949, A0A2I0XFU9)
  (9Z,12Z,15Z)-octadecatrienoate + O2 = (13S)-hydroperoxy-(9Z,11E,15Z)-octadecatrienoate [RHEA:34495]
  (9Z,12Z)-octadecadienoate + O2 = (13S)-hydroperoxy-(9Z,11E)-octadecadienoate [RHEA:22780]
Other members. Genes: MA16_Dca023278 (A0A2I0VCV2), LOX1.4 (MA16_Dca022825, A0A2I0VIB5), LOX1.5 (MA16_Dca016964, A0A2I0VWM2), LOX1.5 (MA16_Dca016356, A0A2I0W336), LOX1.5 (MA16_Dca003527, A0A2I0WF74), LOX1.5 (MA16_Dca003526, A0A2I0WF87), MA16_Dca004884 (A0A2I0WGA8)
